A KEGG organism pathway
Organism: Allocoleopsis franciscana (Prokaryotes > Bacteria > Cyanobacteriota > Allocoleopsis)
Genes are placed on KEGG's reference pathway by orthology. The organism may not use every step.

Reaction sequence 1
1. D-Glucose 1-phosphate => ADP-glucose. ATP + D-Glucose 1-phosphate <=> Diphosphate + ADP-glucose (R00948, EC 2.7.7.27). Catalysed by glucose-1-phosphate adenylyltransferase: Mic7113_2805.
2. ADP-glucose => Amylose. ADP-glucose + Amylose <=> ADP + Amylose (R02421, EC 2.4.1.21). Catalysed by starch synthase: Mic7113_5623, Mic7113_4892.
3. Amylose <=> Starch (R02110, EC 2.4.1.18). Catalysed by 1,4-alpha-glucan branching enzyme: Mic7113_1388, Mic7113_3739, Mic7113_5063; 1,4-alpha-glucan branching enzyme: Mic7113_6257.
4. Starch => Maltodextrin. Starch + n H2O <=> (n+1) Maltodextrin (R11261, EC 3.2.1.68). Catalysed by isoamylase: Mic7113_3155.
5. Maltodextrin <=> 1-alpha-D-[(1->4)-alpha-D-Glucosyl](n-1)-alpha-D-glucopyranoside (R01824, EC 5.4.99.15). Catalysed by (1->4)-alpha-D-glucan 1-alpha-D-glucosylmutase: Mic7113_3740.
6. 1-alpha-D-[(1->4)-alpha-D-Glucosyl](n-1)-alpha-D-glucopyranoside => alpha,alpha-Trehalose. 1-alpha-D-[(1->4)-alpha-D-Glucosyl](n-1)-alpha-D-glucopyranoside + H2O <=> alpha,alpha-Trehalose + Maltodextrin (R11256, EC 3.2.1.141). Catalysed by maltooligosyltrehalose trehalohydrolase: Mic7113_3742, Mic7113_3743.

Further reactions
D-Glucose 1-phosphate => UDP-glucose. UTP + D-Glucose 1-phosphate <=> Diphosphate + UDP-glucose (R00289, EC 2.7.7.9). Catalysed by UTP--glucose-1-phosphate uridylyltransferase: Mic7113_5580.
Starch => D-Glucose 1-phosphate. Starch + Orthophosphate <=> Amylose + D-Glucose 1-phosphate (R02111, EC 2.4.1.1). Catalysed by glycogen phosphorylase: Mic7113_4529, Mic7113_4177; 4-alpha-glucanotransferase: Mic7113_5438.
D-Glucose 1-phosphate => CDP-glucose. CTP + D-Glucose 1-phosphate <=> Diphosphate + CDP-glucose (R00956, EC 2.7.7.33). Catalysed by glucose-1-phosphate cytidylyltransferase: Mic7113_4243.
D-Glucose => D-Glucose 6-phosphate. ATP + D-Glucose <=> ADP + D-Glucose 6-phosphate (R00299, EC 2.7.1.2). Catalysed by glucokinase: Mic7113_6250; glucokinase: Mic7113_5046.
D-Glucose 6-phosphate <=> D-Fructose 6-phosphate (R00771, EC 5.3.1.9). Catalysed by glucose-6-phosphate isomerase: Mic7113_3301.
alpha-Maltose 1-phosphate => Amylose. alpha-Maltose 1-phosphate + Amylose(n) <=> Orthophosphate + Amylose(n+2) (R09994, EC 2.4.99.16). Catalysed by starch synthase (maltosyl-transferring): Mic7113_3737.
Cellobiose => D-Glucose. Cellobiose + H2O <=> 2 D-Glucose (R00306, EC 3.2.1.21). Catalysed by beta-glucosidase: Mic7113_5195, Mic7113_6374.
Cellulose => Cellodextrin. Cellulose + H2O <=> Cellulose + Cellodextrin (R11307, EC 3.2.1.4). Catalysed by endoglucanase: Mic7113_5650, Mic7113_4470.
Cellodextrin => Cellobiose + D-Glucose. Cellodextrin + (n-2) H2O <=> (n-2) D-Glucose + Cellobiose (R02887, EC 3.2.1.21). Catalysed by beta-glucosidase: Mic7113_5195, Mic7113_6374.
Cellodextrin <=> Cellobiose (R11308, EC 3.2.1.4). Catalysed by endoglucanase: Mic7113_5650, Mic7113_4470.
Starch <=> Dextrin + Maltose (R02112, EC 3.2.1.1, 3.2.1.133). Catalysed by alpha-amylase: Mic7113_1073, Mic7113_4919; cyclomaltodextrinase / maltogenic alpha-amylase / neopullulanase: Mic7113_1111; maltose alpha-D-glucosyltransferase / alpha-amylase: Mic7113_3738, Mic7113_4658.
Maltose => D-Glucose. Maltose + H2O <=> 2 D-Glucose (R00028, EC 3.2.1.20). Catalysed by alpha-glucosidase: Mic7113_1868, Mic7113_6044.
Maltose <=> alpha,alpha-Trehalose (R01557, EC 5.4.99.16). Catalysed by maltose alpha-D-glucosyltransferase / alpha-amylase: Mic7113_3738, Mic7113_4658.
Maltose => D-Glucose + Amylose. Amylose + n D-Glucose <=> n Maltose (R05196, EC 2.4.1.25). Catalysed by 4-alpha-glucanotransferase: Mic7113_5438.
Starch <=> Cyclomaltodextrin (R11260, EC 2.4.1.19). Catalysed by cyclomaltodextrin glucanotransferase: Mic7113_1320.
Cyclomaltodextrin => Maltodextrin. Cyclomaltodextrin + H2O <=> Maltodextrin (R03122, EC 3.2.1.54). Catalysed by cyclomaltodextrinase / maltogenic alpha-amylase / neopullulanase: Mic7113_1111.
Maltodextrin => Maltose. Maltodextrin + H2O <=> Maltose (R11262, EC 3.2.1.1, 3.2.1.133). Catalysed by alpha-amylase: Mic7113_1073, Mic7113_4919; cyclomaltodextrinase / maltogenic alpha-amylase / neopullulanase: Mic7113_1111; maltose alpha-D-glucosyltransferase / alpha-amylase: Mic7113_3738, Mic7113_4658.
UDP-glucose => Sucrose 6'-phosphate. UDP-glucose + D-Fructose 6-phosphate <=> UDP + Sucrose 6'-phosphate (R00766, EC 2.4.1.14). Catalysed by sucrose-phosphate synthase: Mic7113_0591.
Sucrose 6'-phosphate => Sucrose. Sucrose 6'-phosphate + H2O <=> Sucrose + Orthophosphate (R00805, EC 3.1.3.24). Catalysed by sucrose-6-phosphatase: Mic7113_1367.
Sucrose => D-Glucose + D-Fructose. Sucrose + H2O <=> D-Fructose + D-Glucose (R00801, EC 3.2.1.20). Catalysed by alpha-glucosidase: Mic7113_1868, Mic7113_6044.
D-Fructose => D-Fructose 6-phosphate. ATP + D-Fructose <=> ADP + D-Fructose 6-phosphate (R00760, EC 2.7.1.4). Catalysed by fructokinase: Mic7113_1523.
D-Fructose + UDP-glucose => Sucrose. UDP-glucose + D-Fructose <=> UDP + Sucrose (R00806, EC 2.4.1.13). Catalysed by sucrose synthase: Mic7113_2737, Mic7113_3751.
beta-D-Glucoside => D-Glucose. beta-D-Glucoside + H2O <=> D-Glucose + ROH (R03527, EC 3.2.1.21). Catalysed by beta-glucosidase: Mic7113_5195, Mic7113_6374.

This pathway is Starch and sucrose metabolism - Allocoleopsis franciscana.
KEGG pathway mic00500
Class: Metabolism > Carbohydrate metabolism

Modules complete in this genome
Trehalose biosynthesis, D-glucose-1P => trehalose (M00565)
Glycogen biosynthesis, glucose-1P => glycogen/starch (M00854)
